# RNA processing > pre-mRNA splicing > spliceosome-associated non-snRNP MOS4-associated complex (MAC) > associated components > component CRN/MAC10

Organism: Chenopodium quinoa
Source: MapMan bin assignment (PLAZA 5.0)

Genes assigned to this bin (3):
- AUR62011209
- LOC110722659 (crooked neck-like protein 1)
- LOC110725553 (crooked neck-like protein 1)

Identifier: 16.2.5.2.6
Parent bin: RNA processing > pre-mRNA splicing > spliceosome-associated non-snRNP MOS4-associated complex (MAC) > associated components
